A KEGG organism pathway
Organism: Vicia villosa (hairy vetch) (Eukaryotes > Plants > Eudicots > Pea family)
The steps and any description are KEGG's general ones. This genome's genes are matched to them by orthology.

## Reactions
L-Leucine <=> 4-Methyl-2-oxopentanoate. L-Leucine + 2-Oxoglutarate <=> 4-Methyl-2-oxopentanoate + L-Glutamate (R01090, EC 2.6.1.42). Catalysed by branched-chain amino acid aminotransferase: 131607572, 131652295, 131660790, 131660791, 131660792.
L-Valine <=> 3-Methyl-2-oxobutanoic acid. L-Valine + 2-Oxoglutarate <=> 3-Methyl-2-oxobutanoic acid + L-Glutamate (R01214, EC 2.6.1.42). Catalysed by branched-chain amino acid aminotransferase: 131607572, 131652295, 131660790, 131660791, 131660792.
L-Isoleucine <=> (S)-3-Methyl-2-oxopentanoic acid. L-Isoleucine + 2-Oxoglutarate <=> (S)-3-Methyl-2-oxopentanoic acid + L-Glutamate (R02199, EC 2.6.1.42). Catalysed by branched-chain amino acid aminotransferase: 131607572, 131652295, 131660790, 131660791, 131660792.
Indolylmethylthiohydroximate => Indolylmethyl-desulfoglucosinolate. Indolylmethylthiohydroximate + UDP-glucose <=> Indolylmethyl-desulfoglucosinolate + UDP (R08164, EC 2.4.1.195). Catalysed by N-hydroxythioamide S-beta-glucosyltransferase: 131646263.
2-(2'-Methylthio)ethylmalic acid <=> 3-(2'-Methylthio)ethylmalic acid (R08620, EC 4.2.1.170). Catalysed by 3-isopropylmalate/(R)-2-methylmalate dehydratase large subunit: 131595834.
2-Oxo-5-methylthiopentanoic acid <=> Homomethionine. 2-Oxo-5-methylthiopentanoic acid + L-Amino acid <=> Homomethionine + 2-Oxo acid (R08622, EC 2.6.1.-). Catalysed by branched-chain amino acid aminotransferase: 131607572, 131652295, 131660790, 131660791, 131660792.
4-Methylthiobutylthiohydroximate => 3-Methylthiopropyl-desulfoglucosinolate. 4-Methylthiobutylthiohydroximate + UDP-glucose <=> 3-Methylthiopropyl-desulfoglucosinolate + UDP (R08668, EC 2.4.1.195). Catalysed by N-hydroxythioamide S-beta-glucosyltransferase: 131646263.
2-(3'-Methylthio)propylmalic acid <=> 3-(3'-Methylthio)propylmalic acid (R08624, EC 4.2.1.170). Catalysed by 3-isopropylmalate/(R)-2-methylmalate dehydratase large subunit: 131595834.
2-Oxo-6-methylthiohexanoic acid <=> Dihomomethionine. 2-Oxo-6-methylthiohexanoic acid + L-Amino acid <=> Dihomomethionine + 2-Oxo acid (R08626, EC 2.6.1.-). Catalysed by branched-chain amino acid aminotransferase: 131607572, 131652295, 131660790, 131660791, 131660792.
2-(4'-Methylthio)butylmalic acid <=> 3-(4'-Methylthio)butylmalic acid (R08628, EC 4.2.1.170). Catalysed by 3-isopropylmalate/(R)-2-methylmalate dehydratase large subunit: 131595834.
2-(5'-Methylthio)pentylmalic acid <=> 3-(5'-Methylthio)pentylmalic acid (R08634, EC 4.2.1.170). Catalysed by 3-isopropylmalate/(R)-2-methylmalate dehydratase large subunit: 131595834.
2-(6'-Methylthio)hexylmalic acid <=> 3-(6'-Methylthio)hexylmalic acid (R08641, EC 4.2.1.170). Catalysed by 3-isopropylmalate/(R)-2-methylmalate dehydratase large subunit: 131595834.
2-(7'-Methylthio)heptylmalic acid <=> 3-(7'-Methylthio)heptylmalic acid (R08645, EC 4.2.1.170). Catalysed by 3-isopropylmalate/(R)-2-methylmalate dehydratase large subunit: 131595834.
Phenylacetothiohydroximate => Benzyl-desulfoglucosinolate. UDP-glucose + Phenylacetothiohydroximate <=> UDP + Desulfoglucotropeolin (R03213, EC 2.4.1.195). Catalysed by N-hydroxythioamide S-beta-glucosyltransferase: 131646263.

The pathway described above: Glucosinolate biosynthesis - Vicia villosa (hairy vetch)
KEGG pathway vvo00966
Class: Metabolism > Biosynthesis of other secondary metabolites
